AMP biosynthesis via de novo pathway in Sphingorhabdus wooponensis

Class: Purine metabolism. Proteins placed by automatic annotation (unreviewed entries).

Sub-pathway: AMP from IMP
Step 1 of 2: adenylosuccinate synthase (EC 6.3.4.4). Genes: purA (D7D48_06820, A0A426RU58)
  IMP + L-aspartate + GTP = N(6)-(1,2-dicarboxyethyl)-AMP + GDP + phosphate + 2 H(+) [RHEA:15753]
Step 2 of 2: adenylosuccinate lyase (EC 4.3.2.2). Genes: D7D48_05595 (A0A426RTW2)
  (2S)-2-[5-amino-1-(5-phospho-beta-D-ribosyl)imidazole-4-carboxamido]succinate = 5-amino-1-(5-phospho-beta-D-ribosyl)imidazole-4-carboxamide + fumarate [RHEA:23920]
  N(6)-(1,2-dicarboxyethyl)-AMP = fumarate + AMP [RHEA:16853]
